One subsystem of AGORA2 Anaerococcus obesiensis ph10, a genome-scale metabolic model of Anaerococcus obesiensis ph10, version 2.01: 17 reactions and 15 genes.

reaction | equation | compartment | EC | gene rule | PMID
Deoxyribokinase | ATP + 2-deoxy-D-ribose → 2-deoxy-D-ribose 5-phosphate(2-) + ADP + H+ | cytosol | 2.7.1.15 | HGAG_RS09945 | -
2-Deoxy-D-ribose-5-phosphate acetaldehyde-lyase | 2-deoxy-D-ribose 5-phosphate(2-) ⇌ Acetaldehyde + Glyceraldehyde 3-phosphate | cytosol | 4.1.2.4 | HGAG_RS04940 | -
2-dehydro-3-deoxy-D-gluconate-6-phosphate | 2-Dehydro-3-deoxy-D-gluconate 6-phosphate ⇌ Glyceraldehyde 3-phosphate + Pyruvate | cytosol | 4.1.2.14 | HGAG_RS09560 and HGAG_RS09560 | -
Transaldolase | Glyceraldehyde 3-phosphate + Sedoheptulose 7-phosphate ⇌ D-Erythrose 4-phosphate + D-Fructose 6-phosphate | cytosol | 2.2.1.2 | HGAG_RS00505 | -
Sedoheptulose 1,7-bisphosphate D-glyceraldehyde-3-phosphate-lyase | Sedoheptulose 1,7-bisphosphate ⇌ Dihydroxyacetone phosphate + D-Erythrose 4-phosphate | cytosol | 4.1.2.13 | HGAG_RS00735 | -
Transketolase | D-Erythrose 4-phosphate + D-xylulose 5-phosphate(2-) ⇌ D-Fructose 6-phosphate + Glyceraldehyde 3-phosphate | cytosol | 2.2.1.1 | HGAG_RS00510 or HGAG_RS01730 | -
Transketolase | alpha-D-Ribose 5-phosphate + D-xylulose 5-phosphate(2-) ⇌ Glyceraldehyde 3-phosphate + Sedoheptulose 7-phosphate | cytosol | 2.2.1.1 | HGAG_RS00510 or HGAG_RS01730 | -
ATPSedoheptulose 7-phosphate 1-phosphotransferase | ATP + Sedoheptulose 7-phosphate → ADP + H+ + Sedoheptulose 1,7-bisphosphate | cytosol | 2.7.1.11 | HGAG_RS03610 | -
Gluconate dehydratase | D-gluconate → 2-Dehydro-3-deoxy-D-gluconate + H2O | cytosol | 4.2.1.39 | HGAG_RS09580 | -
Phosphogluconate Dehydrogenase | 6-Phospho-D-gluconate + NADP+ → CO2 + NADPH + D-ribulose 5-phosphate(2-) | cytosol | 1.1.1.351, 1.1.1.44 | HGAG_RS09895 | -
Ribulose 5-Phosphate 3-Epimerase | D-ribulose 5-phosphate(2-) ⇌ D-xylulose 5-phosphate(2-) | cytosol | 5.1.3.1 | HGAG_RS03645 | -
Ribose-5-Phosphate Isomerase | alpha-D-Ribose 5-phosphate ⇌ D-ribulose 5-phosphate(2-) | cytosol | 5.3.1.6 | HGAG_RS01725 | -
phosphogluconate dehydrogenase, NAD-dependent | 6-Phospho-D-gluconate + NAD+ → CO2 + NADH + D-ribulose 5-phosphate(2-) | cytosol | - | HGAG_RS09895 | -
Ribokinase | ATP + D-ribose → ADP + H+ + alpha-D-Ribose 5-phosphate | cytosol | 2.7.1.15 | HGAG_RS09945 | -
Phosphoribosylpyrophosphate Synthetase | ATP + alpha-D-Ribose 5-phosphate ⇌ AMP + H+ + 5-Phospho-alpha-D-ribose 1-diphosphate | cytosol | 2.7.6.1 | HGAG_RS01745 | -
D-Ribulokinase | ATP + D-ribulose → ADP + H+ + D-ribulose 5-phosphate(2-) | cytosol | 2.7.1.47 | HGAG_RS11135 or HGAG_RS11140 | -
L-ribulokinase (L-ribulose) | ATP + L-Ribulose → ADP + H+ + L-Ribulose 5-phosphate | cytosol | 2.7.1.16 | HGAG_RS11135 or HGAG_RS11140 | -

Genes: HGAG_RS09945, HGAG_RS04940, HGAG_RS09560, HGAG_RS00735, HGAG_RS09580, HGAG_RS09895, HGAG_RS03610, HGAG_RS01745, HGAG_RS11135, HGAG_RS11140, HGAG_RS03645, HGAG_RS01725, HGAG_RS00505, HGAG_RS00510, HGAG_RS01730

Subsystem: Pentose phosphate pathway